Organism: Elaphomyces granulatus. Proteins placed by automatic annotation (unreviewed entries).

Other members. Genes: Egran_06173 (A0A232LPJ5)

Pathway: L-lysine degradation via saccharopine pathway (amino-acid degradation) in Elaphomyces granulatus.
